phosphopantothenate biosynthesis I

Organism: Arabidopsis halleri
Source: AhalleriCyc enzyme list, placed on PMN pathways by enzyme name (computationally predicted pathway/genome database)

Identifier: PANTO-PWY
Synonyms: vitamin B5 biosynthesis
Pathway class: Phosphopantothenate Biosynthesis
Linked pathways: β-alanine -> β Alanine Biosynthesis; (R)-4'-phosphopantothenate -> coenzyme A biosynthesis I (prokaryotic); L-valine -> L-valine biosynthesis; (R)-4'-phosphopantothenate -> coenzyme A biosynthesis I (prokaryotic); 3-methyl-2-oxobutanoate -> L-valine biosynthesis
Evidence in the reference record: experimental

Summary (from the reference record of this pathway):
Pantothenate (vitamin B5) is the universal precursor for the synthesis of the 4'-phosphopantetheine moiety of coenzyme A and acyl carrier protein. Only plants and microorganisms can synthesize pantothenate de novo. In contrast to the bacterial biosynthesis of pantothenate (phosphopantothenate biosynthesis I), plant pathways for pantothenate formation are incomplete. Feeding studies in Pisum sativum leaf discs support the existence of a similar biosynthesis pathway of pantothenate via pantoate: when fed with [14C]valine, the radiolabel was incorporated into α-oxoisovalerate, oxopantoate and pantoate. A number of enzymes involved in pantothenate biosynthesis have recently been studied in Arabidopsis through complementation experiments using E.coli pantothenate biosynthetic mutants [PMID 14675432]. The origin of plant β-alanine is uncertain but appears to be different from that of bacteria which synthesize it from L-aspartate. Instead plants seem to produce β-alanine from a variety of other sources, like polyamines, uracil and propionate (see β-alanine biosynthesis II).

Reaction steps:
1. a 5,10-methylenetetrahydrofolate + 3-methyl-2-oxobutanoate + H2O => 2-dehydropantoate + a tetrahydrofolate (EC 2.1.2.11; 3-CH3-2-OXOBUTANOATE-OH-CH3-XFER-RXN)
   enzyme: 3-methyl-2-oxobutanoate hydroxymethyltransferase, encoded by Ah4G35630, Ah5G33300
2. 2-dehydropantoate + NADPH + H+ => (R)-pantoate + NADP+ (EC 1.1.1.169; 2-DEHYDROPANTOATE-REDUCT-RXN)
   no enzyme is linked to this step in the database
3. β-alanine + (R)-pantoate + ATP => H+ + (R)-pantothenate + diphosphate + AMP (EC 6.3.2.1; PANTOATE-BETA-ALANINE-LIG-RXN)
   enzyme: pantothenate synthetase, encoded by Ah8G11890
4. (R)-pantothenate + ATP => H+ + (R)-4'-phosphopantothenate + ADP (EC 2.7.1.33; PANTOTHENATE-KIN-RXN)
   enzyme: pantothenate kinase, encoded by Ah7G07420, Ah5G01280, Ah5G07050, Ah2G06440

Genes (7): Ah4G35630, Ah5G33300, Ah8G11890, Ah7G07420, Ah5G01280, Ah5G07050, Ah2G06440
